Organism: Homo sapiens
Evidence: text mining, prediction, high-throughput screens or automatic expansion of pathway diagrams; not curated as such by hand

Text-mined or predicted regulation:
1. E2F4 (Transcription factor E2F4) regulates transcription of [this gene product] [HTRIdb, PAZAR, DoRothEA confidence D; PMID 17531812]
2. Transcription factors without a cited paper, each regulates transcription of [this gene product]: CTCF, ETS1, FOS, SOX2 [PAZAR, DoRothEA confidence D]

Target: LRRCC1
Identifier: Q9C099
Protein name: Leucine-rich repeat and coiled-coil domain-containing protein 1